Organism: Ovis aries

Receptors in cell-cell communication lists:
BCR: listed by ConnectomeDB2025; inferred from the human pair; PMID 30120235
CD180: listed by ConnectomeDB2025; inferred from the human pair; PMID 34369876
CD40: listed by ConnectomeDB2025; inferred from the human pair; PMID 22685601
CD44: listed by ConnectomeDB2025; inferred from the human pair; PMID 25065622
CLEC7A: listed by ConnectomeDB2025; inferred from the human pair; PMID 28394331
ENSOARG00020013655: listed by ConnectomeDB2025; inferred from the human pair; PMID 30120235
HAVCR2: listed by ConnectomeDB2025; inferred from the human pair; PMID 16286920
PTPRC: listed by ConnectomeDB2025; inferred from the human pair; PMID 30120235
TLR4: listed by ConnectomeDB2025; inferred from the human pair; PMID 34369876
VSIR: listed by ConnectomeDB2025; inferred from the human pair; PMID 33329552

Ligand: ENSOARG00020024448